Organism: Methanoplanus endosymbiosus DSM 3599, genome GCF_024662215.1 (Euryarchaeota); 8 of 16 orthologous groups of one pathway present.

- LeuB, Isocitrate dehydrogenase (COG0473; EC 1.1.1.42): L6E24_RS07045 (WP_257741287.1, 372 aa), L6E24_RS09260 (WP_257744011.1, 319 aa)
  D-threo-isocitrate + NADP(+) = 2-oxoglutarate + CO2 + NADPH
- SucD, Succinyl-CoA synthetase, alpha subunit (COG0074; EC 6.2.1.5): L6E24_RS10455 (WP_257741922.1, 288 aa)
  succinate + ATP + CoA = succinyl-CoA + ADP + phosphate
- SucC, Succinyl-CoA synthetase, beta subunit (COG0045; EC 6.2.1.5): L6E24_RS10460 (WP_257741923.1, 362 aa)
  succinate + ATP + CoA = succinyl-CoA + ADP + phosphate
- SdhA, Succinate dehydrogenase, flavoprotein subunit (COG1053; EC 1.3.5.1): L6E24_RS08705 (WP_257741596.1, 550 aa)
  a quinone + succinate = fumarate + a quinol
- SdhB/FrdB, Succinate dehydrogenase, Fe-S protein subunit (COG0479; EC 1.3.5.1): L6E24_RS08710 (WP_257741597.1, 488 aa)
  a quinone + succinate = fumarate + a quinol
- TtdA, Fumarate hydratase class I, N-terminal domain (COG1951; EC 4.2.1.2): L6E24_RS10490 (WP_257741929.1, 273 aa)
  (S)-malate = fumarate + H2O
- FumA, Fumarate hydratase class I, C-terminal domain (COG1838; EC 4.2.1.2): L6E24_RS10485 (WP_257741928.1, 184 aa)
  (S)-malate = fumarate + H2O
- Mdh, Malate dehydrogenase (COG0039; EC 1.1.1.37): L6E24_RS00805 (WP_257742841.1, 289 aa), L6E24_RS07290 (WP_257741334.1, 334 aa)
  (S)-malate + NAD(+) = oxaloacetate + NADH + H(+)
Not found in this genome: GltA (COG0372), AcnA (COG1048), AcnB (COG1049), Icd (COG0538), IcdM (COG2838), SucA (COG0567), FumC (COG0114), AllD (COG2055)

Pathway or system: TCA cycle.
